N(7)-methylguanine-tRNA biosynthesis in Stappia albiluteola

Class: tRNA modification. Proteins placed by automatic annotation (unreviewed entries).

Member: tRNA (guanine(46)-N(7))-methyltransferase (EC 2.1.1.33). Genes: trmB (H2509_02990, A0A839AAL9)
  guanosine(46) in tRNA + S-adenosyl-L-methionine = N(7)-methylguanosine(46) in tRNA + S-adenosyl-L-homocysteine [RHEA:42708]
